# ABC transporters - Corynebacterium urogenitale
KEGG pathway cuo02010
Organism: Corynebacterium urogenitale (Prokaryotes > Bacteria > Actinomycetota > Corynebacterium)
The steps and any description are KEGG's general ones. This genome's genes are matched to them by orthology.
Class: Environmental Information Processing > Membrane transport

Interactions and regulation (reference wiring, genes placed by orthology):
  Key: -> activation, -| inhibition, => induced expression, =| repressed expression, --- binding, -+- dissociation, ..> indirect effect, -/- lost interaction, ... state change.
  Sulfate/Thiosulfate is linked to the complex of cysA + cysW + cysT (relation type not given)
  Orthophosphate is linked to the complex of pstB3 + pstA + pstC + pstS2 (relation type not given)
  Orthophosphoric monoester is linked to the complex of phnC + phnE + phnD (relation type not given)
  Lipopolysaccharide is linked to the complex of tagH + CUROG_10155 [wzm] (relation type not given)
  Taurine is linked to tauB (relation type not given)
  Hemine is linked to the complex of lolD + CUROG_05980 [hrtB] (relation type not given)
  L-Glutamate is linked to the complex of glnQ2 + glnP + glnM + glnH3 (relation type not given)
  Maltose/Maltodextrin is linked to sugC (relation type not given)
  Galactose oligosaccharide/Cyclomaltodextrin/Maltodextrin is linked to sugC (relation type not given)
  Melibiose/Raffinose/Isomaltotriose is linked to sugC (relation type not given)
  Mannitol/D-Sorbitol is linked to sugC (relation type not given)
  D-Methionine is linked to the complex of metN + metP + metQ (relation type not given)
  Sucrose/Maltose/alpha,alpha-Trehalose is linked to sugC (relation type not given)
  Oligopeptide is linked to the complex of gsiA + oppC + dppB + oppA (relation type not given)
  alpha,alpha-Trehalose/Maltose is linked to the complex of sugB + sugA + CUROG_08125 [thuE] (relation type not given)
  Cellobiose is linked to sugC (relation type not given)
  alpha-1,5-L-Arabinobiose/alpha-1,5-L-Arabinotriose/alpha-1,5-L-Arabinotetraose is linked to sugC (relation type not given)
  Chitobiose is linked to sugC (relation type not given)
  Manganese is linked to the complex of znuC1 + mntB1 (relation type not given)
  Coelichelin/Fe-enterobactin is linked to yfiY (relation type not given)
  D-Glucose/D-Mannose is linked to sugC (relation type not given)
  Fe2+/Manganese is linked to CUROG_07475 [sitA] (relation type not given)
  Biotin is linked to the complex of bioN + bioM + bioY (relation type not given)
  Biotin is linked to the complex of ykoC/CUROG_07260 [ecfT] + bioY (relation type not given)

Genes:
  sbpA (CUROG_01805): Sulfate-binding protein precursor [K23163]
  cysT (CUROG_01810): Sulfate transport system permease protein CysT [K02046]
  cysW (CUROG_01815): Sulfate transport system permease protein CysW [K02047]
  cysA (CUROG_01820): Sulfate/thiosulfate import ATP-binding protein CysA [K02045; EC 7.3.2.3]
  tauB (CUROG_10280): Taurine import ATP-binding protein TauB [K10831; EC 7.6.2.7]
  sugC (CUROG_08120): Trehalose import ATP-binding protein SugC [K10112; EC 7.5.2.-]
  CUROG_08125: putative ABC transporter-binding protein precursor [K10236]
  sugA (CUROG_08130): Trehalose transport system permease protein SugA [K10237]
  sugB (CUROG_08135): Trehalose transport system permease protein SugB [K10238]
  pstS2 (CUROG_02100): Phosphate-binding protein PstS 2 precursor [K02040]
  pstC (CUROG_02105): Phosphate transport system permease protein PstC [K02037]
  pstA (CUROG_02110): Phosphate transport system permease protein PstA [K02038]
  pstB3 (CUROG_02115): Phosphate import ATP-binding protein PstB 3 [K02036; EC 7.3.2.1]
  phnD (CUROG_02485): Phosphate-import protein PhnD precursor [K02044]
  phnE (CUROG_02495): Phosphate-import permease protein PhnE [K02042]
  phnC (CUROG_02490): Phosphate-import ATP-binding protein PhnC [K02041; EC 7.3.2.2]
  glnH3 (CUROG_05710): ABC transporter glutamine-binding protein GlnH precursor [K10005]
  glnM (CUROG_05715): putative glutamine ABC transporter permease protein GlnM [K10006]
  glnP (CUROG_05720): putative glutamine ABC transporter permease protein GlnP [K10007]
  glnQ2 (CUROG_05705): Glutamine transport ATP-binding protein GlnQ [K10008; EC 7.4.2.1]
  metQ (CUROG_08460): D-methionine-binding lipoprotein MetQ precursor [K02073]
  metP (CUROG_08470): Methionine import system permease protein MetP [K02072]
  metN (CUROG_08465): Methionine import ATP-binding protein MetN [K02071]
  oppA (CUROG_02950): Oligopeptide-binding protein OppA precursor [K15580]
  dppB (CUROG_02955): Dipeptide transport system permease protein DppB [K15581]
  oppC (CUROG_02960): Oligopeptide transport system permease protein OppC [K15582]
  gsiA (CUROG_02965): Glutathione import ATP-binding protein GsiA [K10823, K15583]
  yfiY (CUROG_08815): putative siderophore-binding lipoprotein YfiY precursor [K25286]
  mntB1 (CUROG_07485): Manganese transport system membrane protein MntB [K11602]
  znuC1 (CUROG_07480): High-affinity zinc uptake system ATP-binding protein ZnuC [K11603; EC 7.2.2.5]
  CUROG_07475: putative periplasmic iron-binding protein precursor [K11604]
  bioY (CUROG_05745): Biotin transporter BioY [K03523]
  bioN (CUROG_05755): Energy-coupling factor transporter transmembrane protein BioN [K16783]
  bioM (CUROG_05750): Biotin transport ATP-binding protein BioM [K16784; EC 7.6.2.-]
  CUROG_07260: Cobalt transport protein [K16785]
  ykoC (CUROG_08425): Putative HMP/thiamine permease protein YkoC [K16785]
  CUROG_10155: ABC-2 type transporter [K09690]
  tagH (CUROG_10160): Teichoic acids export ATP-binding protein TagH [K09691; EC 7.5.2.14]
  CUROG_05980: FtsX-like permease family protein [K09813]
  lolD (CUROG_05985): Lipoprotein-releasing system ATP-binding protein LolD [K09814; EC 7.6.2.-]
  ftsX (CUROG_02565): Cell division protein FtsX [K09811]
  ftsE (CUROG_02560): Cell division ATP-binding protein FtsE [K09812]
